Tetrahydrofolylpolyglutamate biosynthesis in Actinidia chinensis var. chinensis

Class: Cofactor biosynthesis. Proteins placed by automatic annotation (unreviewed entries).

Member: tetrahydrofolate synthase (EC 6.3.2.17). Genes: CEY00_Acc27754 (A0A2R6PLE4)
  (6S)-5,6,7,8-tetrahydrofolyl-(gamma-L-Glu)(n) + L-glutamate + ATP = (6S)-5,6,7,8-tetrahydrofolyl-(gamma-L-Glu)(n+1) + ADP + phosphate + H(+) [RHEA:10580]
